# Fructose Metabolism (SMP0422290)

Organism: Bacteroides sp. 2_1_22
Category: Metabolite Pathway / Metabolic
Propagated by homology from SMP0000930

## Reactions among these elements
1. NAD + Coenzyme A + Pyruvic acid => Acetyl-CoA + Carbon dioxide + NADH
2. Glyceric acid 1,3-biphosphate + Adenosine diphosphate => Adenosine triphosphate + 3-Phosphoglyceric acid; catalysed by phosphoglycerate kinase
3. 3-Phosphoglyceric acid => 2-Phospho-D-glyceric acid; catalysed by 2,3-bisphosphoglycerate-independent phosphoglycerate mutase
4. 2-Phospho-D-glyceric acid => Phosphoenolpyruvic acid + Water; catalysed by enolase

## Compounds and other labels in the diagram
2-Phospho-D-glyceric acid; 3-Phosphoglyceric acid; Acetyl-CoA; Adenosine diphosphate; Adenosine monophosphate; Adenosine triphosphate; Carbon dioxide; Coenzyme A; D-Glyceraldehyde 3-phosphate; Dihydroxyacetone phosphate; Fructose 1,6-bisphosphate; Glyceric acid 1,3-biphosphate; Hydrogen Ion; Magnesium; NAD; NADH; Phosphate; Phosphoenolpyruvic acid; Pyruvic acid; Rhamnose; Water; β-D-fructofuranose; β-D-fructofuranose 1-phosphate

## Description
Fructose metabolism begins with the transport of Beta-D-fructofuranose through a fructose PTS permease, resulting in a Beta-D-fructofuranose 1-phosphate. This compound is phosphorylated by an ATP driven 1-phosphofructokinase resulting in a fructose 1,6-biphosphate. This compound can either react with a fructose bisphosphate aldolase class 1 resulting in D-glyceraldehyde 3-phosphate and a dihydroxyacetone phosphate or through a fructose biphosphate aldolase class 2 resulting in a D-glyceraldehyde 3-phosphate. This compound can then either react in a reversible triosephosphate isomerase resulting in a dihydroxyacetone phosphate or react with a phosphate through a NAD dependent Glyceraldehyde 3-phosphate dehydrogenase resulting in a glyceric acid 1,3-biphosphate. This compound is desphosphorylated by a phosphoglycerate kinase resulting in a 3-phosphoglyceric acid.This compound in turn can either react with a 2,3-bisphosphoglycerate-independent phosphoglycerate mutase or a 2,3-bisphosphoglycerate-independent phosphoglycerate mutase resulting in a 2-phospho-D-glyceric acid. This compound interacts with an enolase resulting in a phosphoenolpyruvic acid and water. Phosphoenolpyruvic acid can react either through a AMP driven phosphoenoylpyruvate synthase or a ADP driven pyruvate kinase protein complex resulting in a pyruvic acid. Pyruvic acid reacts with CoA through a NAD driven pyruvate dehydrogenase complex resulting in a carbon dioxide and a Acetyl-CoA which gets incorporated into the TCA cycle pathway.